Organism: Homo sapiens
Evidence: text mining, prediction, high-throughput screens or automatic expansion of pathway diagrams; not curated as such by hand

Text-mined or predicted regulation:
- Transcription factors without a cited paper, each regulates transcription of [this gene product]: CTCF, EGR1, ESR1, ETS1 [PAZAR, DoRothEA confidence D]; GATA2 [ARACNe-GTEx, ENCODE-proximal, PAZAR, DoRothEA confidence D]; HINFP [ReMap, DoRothEA confidence D]; SETDB1 [ENCODE-proximal, ReMap, DoRothEA confidence D]; TAL1 [ARACNe-GTEx, PAZAR, DoRothEA confidence D]; TRIM28 [ENCODE-proximal]

Target: ZNF792
Identifier: Q3KQV3
Protein name: Zinc finger protein 792